AGORA2 Streptococcus pseudopneumoniae IS7493: Lysine metabolism
Organism: Streptococcus pseudopneumoniae IS7493
10 reactions and 8 genes.

- L-Aspartate 4-semialdehyde + Pyruvate <-> 4-hydroxy-tetrahydrodipicolinate + H2O + H+ in the cytosol. 4-hydroxy-tetrahydrodipicolinate synthase, encoded by 1054460.4.1014.peg.
- 4-hydroxy-tetrahydrodipicolinate + H+ + NADH <-> H2O + NAD+ + 2,3,4,5-Tetrahydrodipicolinate in the cytosol. 4-hydroxy-tetrahydrodipicolinate reductase, encoded by 1054460.4.1517.peg.
- LL-2,6-Diaminoheptanedioate + 2-Oxoglutarate <-> L-glutamate + H2O + H+ + 2,3,4,5-Tetrahydrodipicolinate in the cytosol. L,L-diaminopimelate aminotransferase (EC 2.6.1.83), encoded by 1054460.4.2095.peg.
- L-glutamate + H2O + H+ + 2,3,4,5-Tetrahydrodipicolinate -> LL-2,6-Diaminoheptanedioate + 2-Oxoglutarate in the cytosol. L,L-diaminopimelate aminotransferase (irreversible), no gene assigned.
- 2-Oxoglutarate + N6-Acetyl-LL-2,6-diaminoheptanedioate <-> N Acetyl L 2 amino 6 oxopimelate + L-glutamate in the cytosol. Acetyl-L,L-diaminopimelate aminotransferase (EC 2.6.1.-), encoded by 1054460.4.2094.peg.
- 2,3-Dihydrodipicolinate + H+ + NADPH <-> NADP+ + 2,3,4,5-Tetrahydrodipicolinate in the cytosol. Dihydrodipicolinate reductase (NADPH), reversible (EC 1.3.1.26), no gene assigned.
- N2-Acetyl-L-aminoadipyl-delta-phosphate + NADPH -> N2-Acetyl-L-aminoadipate semialdehyde + NADP+ + phosphate in the cytosol. Lysine biosynthesis AAA pathway 2/AcetylCoA to Lysine, encoded by g.23632.CDS.1772.
- H2O + N6-Acetyl-LL-2,6-diaminoheptanedioate -> LL-2,6-Diaminoheptanedioate + Acetate in the cytosol. N-acetyl-L,L-diaminopimelate deacetylase irreversible, encoded by g.23632.CDS.2158.
- meso-2,6-Diaminoheptanedioate + H+ -> CO2 + L-lysine in the cytosol. diaminopimelate decarboxylase (EC 4.1.1.20), encoded by g.23632.CDS.1755.
- H+ + L-lysine -> 1,5-Diaminopentane + CO2 in the cytosol. lysine decarboxylase (EC 4.1.1.18), encoded by g.23632.CDS.1600.

Genes: 1054460.4.2095.peg, 1054460.4.1517.peg, 1054460.4.1014.peg, g.23632.CDS.1772, 1054460.4.2094.peg, g.23632.CDS.2158, g.23632.CDS.1755, g.23632.CDS.1600